L-methionine biosynthesis via salvage pathway in Pseudolabrys taiwanensis

Class: Amino-acid biosynthesis. Proteins placed by automatic annotation (unreviewed entries).

Sub-pathway: S-methyl-5-thio-alpha-D-ribose 1-phosphate from S-methyl-5'-thioadenosine (phosphorylase route)
Step 1 of 1: S-methyl-5'-thioadenosine phosphorylase (EC 2.4.2.28). Genes: mtnP (DW352_24260, A0A346A2G5)
  S-methyl-5'-thioadenosine + phosphate = 5-(methylsulfanyl)-alpha-D-ribose 1-phosphate + adenine [RHEA:11852]

Sub-pathway: L-methionine from S-methyl-5-thio-alpha-D-ribose 1-phosphate
Step 1 of 6: S-methyl-5-thioribose-1-phosphate isomerase (EC 5.3.1.23). Genes: mtnA (DW352_17290, A0A345ZYY0)
  5-(methylsulfanyl)-alpha-D-ribose 1-phosphate = 5-(methylsulfanyl)-D-ribulose 1-phosphate [RHEA:19989]
